Organism: Homo sapiens
Modification: phosphorylation
Evidence: text mining, prediction, high-throughput screens or automatic expansion of pathway diagrams; not curated as such by hand; the effect may be indirect

Proteins and sites reported downstream:
1. NTRK1: Tyr496 [NCI-PID; PMID 10207144, 10235685, 10490030, 10985348, 11150291, 11238898, 11425862, 1280261, 1849459, 1850549, 1850821, 7510697, 7972023, 8155326, 8356095, 8382740, 9099755]; Tyr676 [NCI-PID; PMID 10207144, 10235685, 10490030, 10985348, 11150291, 11238898, 11425862, 1280261, 1849459, 1850549, 1850821, 7510697, 7972023, 8155326, 8356095, 8382740, 9099755]; Tyr680 [NCI-PID; PMID 10207144, 10235685, 10490030, 10985348, 11150291, 11238898, 11425862, 1280261, 1849459, 1850549, 1850821, 7510697, 7972023, 8155326, 8356095, 8382740, 9099755]; Tyr681 [NCI-PID; PMID 10207144, 10235685, 10490030, 10985348, 11150291, 11238898, 11425862, 1280261, 1849459, 1850549, 1850821, 7510697, 7972023, 8155326, 8356095, 8382740, 9099755]; Tyr791 [NCI-PID; PMID 10207144, 10235685, 10490030, 10985348, 11150291, 11238898, 11425862, 1280261, 1849459, 1850549, 1850821, 7510697, 7972023, 8155326, 8356095, 8382740, 9099755]
2. NTRK2: Tyr516 [NCI-PID; PMID 10207144, 1375038, 9927421]; Tyr702 [NCI-PID; PMID 10207144, 1375038, 9927421]; Tyr706 [NCI-PID; PMID 10207144, 1375038, 9927421]; Tyr707 [NCI-PID; PMID 10207144, 1375038, 9927421]; Tyr817 [NCI-PID; PMID 10207144, 1375038, 9927421]
3. SPHK1: Ser225 [Sparser; PMID 21707493]

Upstream protein: NGFR
Protein name: Tumor necrosis factor receptor superfamily member 16